L-alanine biosynthesis III

Organism: Brassica oleracea var. capitata
Source: Boleracea_capitataCyc enzyme list, placed on PMN pathways by enzyme name (computationally predicted pathway/genome database)

Identifier: PWY0-1021
Pathway class: L-alanine Biosynthesis
Evidence in the reference record: experimental

Summary (from the reference record of this pathway):
General background: The formation of alanine, one of the most abundant amino acids in plants can be synthesized in plants via two pathways; the formation of alanine from pyruvate (see L-alanine biosynthesis II) and the usage of L-cysteine as a substrate to produce L-alanine and elemental sulfur (this pathway). The enzyme catalyzing the latter, i.e. cysteine desulfurases are essential enzymes which have been found to be required in all living organisms for the synthesis of iron-sulfur (Fe-S) clusters (for review see [PMID 15951221]). Beside the formation of those Fe-S clusters the cysteine desulfurases are involved in a number of more unspecific functions through their sulfur transferase activity. Most notably is their involvement in the PWY-5354-ARA and superpathway of thiamine diphosphate biosynthesis I which constitute cofactors essential for numerous reactions in plants (e.g. [PMID 11578927] as well as their participation in photosynthetic processes About the pathway: Arabidopsis thaliana contains two cysteine desulfurases located in mitochondria and chloroplasts. The plastidic cysteine desulfurase, i.e. NFS2 (AT1G08490) has been investigated in some detail revealing the involvement of the enzyme in Fe-S cluster biosynthesis and/or Selenium metabolism [PMID 12033984] [PMID 12427997]. The mitochondrial form of cysteine desulfurase, i.e. NFS1 (AT5G65720) has been discussed as a proof for the existence of a conserved Fe/S-cluster biosynthesis in mitochondria which is probably linked to intracellular iron homeostasis [PMID 11158531]. Proteins involved in the sulfur (SUF) protein-mediated Fe-S cluster biogenesis such as AtSufE have been shown to induce both the mitochondrial and the plastidic form of cysteine desulfursase [PMID 16437155]. Silencing of the plastidic cysteine desulfurase did not influence the mitochondrial form corroborating the finding that mitochondria and chloroplasts have separate, crucial cysteine desulfurases and Fe-S cluster assembly mechanisms [PMID 17372218].

Reaction steps:
1. L-cysteine + an [L-cysteine desulfurase]-L-cysteine <=> L-alanine + an [L-cysteine desulfurase]-S-sulfanyl-L-cysteine (EC 2.8.1.7; RXN0-308)
   enzyme: L-cysteine:[protein cysteine] sulfurtransferase, encoded by Bol005729, Bol041217, Bol011812

Genes (3): Bol005729, Bol041217, Bol011812
